LPS lipid A biosynthesis in Ruficoccus amylovorans

Class: Bacterial outer membrane biogenesis. Proteins placed by automatic annotation (unreviewed entries).

Member: UDP-3-O-(3-hydroxymyristoyl)glucosamine N-acyltransferase (EC 2.3.1.191). Genes: lpxD (H5P28_18080, A0A842HM59)
  a UDP-3-O-[(3R)-3-hydroxyacyl]-alpha-D-glucosamine + a (3R)-hydroxyacyl-[ACP] = a UDP-2-N,3-O-bis[(3R)-3-hydroxyacyl]-alpha-D-glucosamine + holo-[ACP] + H(+) [RHEA:53836]
